Cell Envelope Biosynthesis in Paraburkholderia kururiensis subsp thiooxydans NBRC 107107
Subsystem of EMBL GEMs Paraburkholderia kururiensis subsp thiooxydans NBRC 107107, a genome-scale metabolic model of Paraburkholderia kururiensis subsp thiooxydans NBRC 107107. It holds 120 reactions and 65 genes.
The model file names no subsystems; reactions are grouped by the subsystem or pathway that their identifiers have in BiGG, VMH, KEGG or MetaCyc, so a group may be only a fragment of its pathway.

- Acetoacetyl-ACP + H+ + NADPH <=> (3R)-3-Hydroxyacyl-[acyl-carrier protein] + NADP+ in the cytosol. 3-oxoacyl-[acyl-carrier-protein] reductase (n-C4:0) (EC 1.1.1.100), encoded by ACYQ4Q_RS13865 or WP_042299863.1 or WP_042301165.1 or WP_042301641.1 or WP_042303249.1.
- (3R)-3-Hydroxyacyl-[acyl-carrier protein] => But-2-enoyl-[acyl-carrier protein] + H2O in the cytosol. 3-hydroxyacyl-[acyl-carrier-protein] dehydratase (n-C4:0) (EC 4.2.1.58), encoded by fabZ.
- But-2-enoyl-[acyl-carrier protein] + H+ + NADH => Butyryl-ACP (n-C4:0ACP) + NAD+ in the cytosol. Enoyl-[acyl-carrier-protein] reductase (NADH) (n-C4:0) (EC 2.3.1.-), encoded by WP_042300966.1 or WP_081885011.1.
- Butyryl-ACP (n-C4:0ACP) + H+ + Malonyl-[acyl-carrier protein] => 3-Oxohexanoyl-[acyl-carrier protein] + Acyl carrier protein + CO2 in the cytosol. 3-oxoacyl-[acyl-carrier-protein] synthase (n-C6:0) (EC 2.3.1.86), encoded by WP_042299862.1 or WP_042299865.1 or WP_042300975.1 or WP_042301540.1 or WP_081884935.1.
- 3-Oxohexanoyl-[acyl-carrier protein] + H+ + NADPH <=> (R)-3-Hydroxyhexanoyl-[acyl-carrier protein] + NADP+ in the cytosol. 3-oxoacyl-[acyl-carrier-protein] reductase (n-C6:0) (EC 2.3.1.86), encoded by ACYQ4Q_RS13865 or WP_042299863.1 or WP_042301165.1 or WP_042301641.1 or WP_042303249.1.
- (R)-3-Hydroxyhexanoyl-[acyl-carrier protein] => H2O + Trans-Hex-2-enoyl-[acyl-carrier protein] in the cytosol. 3-hydroxyacyl-[acyl-carrier-protein] dehydratase (n-C6:0) (EC 4.2.1.59), encoded by fabZ.
- H+ + NADH + Trans-Hex-2-enoyl-[acyl-carrier protein] => Hexanoyl-ACP (n-C6:0ACP) + NAD+ in the cytosol. Enoyl-[acyl-carrier-protein] reductase (NADH) (n-C6:0) (EC 2.3.1.-), encoded by WP_042300966.1 or WP_081885011.1.
- H+ + Hexanoyl-ACP (n-C6:0ACP) + Malonyl-[acyl-carrier protein] => 3-Oxooctanoyl-[acyl-carrier protein] + Acyl carrier protein + CO2 in the cytosol. 3-oxoacyl-[acyl-carrier-protein] synthase (n-C8:0) (EC 2.3.1.86), encoded by WP_042299862.1 or WP_042299865.1 or WP_042300975.1 or WP_042301540.1 or WP_081884935.1.
- 3-Oxooctanoyl-[acyl-carrier protein] + H+ + NADPH <=> (R)-3-Hydroxyoctanoyl-[acyl-carrier protein] + NADP+ in the cytosol. 3-oxoacyl-[acyl-carrier-protein] reductase (n-C8:0) (EC 2.3.1.86), encoded by ACYQ4Q_RS13865 or WP_042299863.1 or WP_042301165.1 or WP_042301641.1 or WP_042303249.1.
- (R)-3-Hydroxyoctanoyl-[acyl-carrier protein] => H2O + Trans-Oct-2-enoyl-[acyl-carrier protein] in the cytosol. 3-hydroxyacyl-[acyl-carrier-protein] dehydratase (n-C8:0) (EC 4.2.1.59), encoded by fabZ.
- H+ + NADH + Trans-Oct-2-enoyl-[acyl-carrier protein] => NAD+ + Octanoyl-ACP (n-C8:0ACP) in the cytosol. Enoyl-[acyl-carrier-protein] reductase (NADH) (n-C8:0) (EC 2.3.1.-), encoded by WP_042300966.1 or WP_081885011.1.
- H+ + Malonyl-[acyl-carrier protein] + Octanoyl-ACP (n-C8:0ACP) => 3-Oxodecanoyl-[acyl-carrier protein] + Acyl carrier protein + CO2 in the cytosol. 3-oxoacyl-[acyl-carrier-protein] synthase (n-C10:0) (EC 2.3.1.86), encoded by WP_042299862.1 or WP_042299865.1 or WP_042300975.1 or WP_042301540.1 or WP_081884935.1.
- 3-Oxodecanoyl-[acyl-carrier protein] + H+ + NADPH <=> (R)-3-Hydroxydecanoyl-[acyl-carrier protein] + NADP+ in the cytosol. 3-oxoacyl-[acyl-carrier-protein] reductase (n-C10:0) (EC 2.3.1.86), encoded by ACYQ4Q_RS13865 or WP_042299863.1 or WP_042301165.1 or WP_042301641.1 or WP_042303249.1.
- (R)-3-Hydroxydecanoyl-[acyl-carrier protein] => H2O + Trans-Dec-2-enoyl-[acyl-carrier protein] in the cytosol. 3-hydroxyacyl-[acyl-carrier-protein] dehydratase (n-C10:0) (EC 4.2.1.59), encoded by fabZ.
- H+ + NADH + Trans-Dec-2-enoyl-[acyl-carrier protein] => Decanoyl-ACP (n-C10:0ACP) + NAD+ in the cytosol. Enoyl-[acyl-carrier-protein] reductase (NADH) (n-C10:0) (EC 2.3.1.-), encoded by WP_042300966.1 or WP_081885011.1.
- Decanoyl-ACP (n-C10:0ACP) + H+ + Malonyl-[acyl-carrier protein] => 3-Oxododecanoyl-[acyl-carrier protein] + Acyl carrier protein + CO2 in the cytosol. 3-oxoacyl-[acyl-carrier-protein] synthase (n-C12:0) (EC 2.3.1.86), encoded by WP_042299862.1 or WP_042299865.1 or WP_042300975.1 or WP_042301540.1 or WP_081884935.1.
- 3-Oxododecanoyl-[acyl-carrier protein] + H+ + NADPH <=> (R)-3-Hydroxydodecanoyl-[acyl-carrier protein] + NADP+ in the cytosol. 3-oxoacyl-[acyl-carrier-protein] reductase (n-C12:0) (EC 2.3.1.86), encoded by ACYQ4Q_RS13865 or WP_042299863.1 or WP_042301165.1 or WP_042301641.1 or WP_042303249.1.
- (R)-3-Hydroxydodecanoyl-[acyl-carrier protein] => H2O + Trans-Dodec-2-enoyl-[acyl-carrier protein] in the cytosol. 3-hydroxyacyl-[acyl-carrier-protein] dehydratase (n-C12:0) (EC 4.2.1.59), encoded by fabZ.
- H+ + NADH + Trans-Dodec-2-enoyl-[acyl-carrier protein] => Dodecanoyl-ACP (n-C12:0ACP) + NAD+ in the cytosol. Enoyl-[acyl-carrier-protein] reductase (NADH) (n-C12:0) (EC 2.3.1.-), encoded by WP_042300966.1 or WP_081885011.1.
- Dodecanoyl-ACP (n-C12:0ACP) + H+ + Malonyl-[acyl-carrier protein] => 3-Oxotetradecanoyl-[acyl-carrier protein] + Acyl carrier protein + CO2 in the cytosol. 3-oxoacyl-[acyl-carrier-protein] synthase (n-C14:0) (EC 2.3.1.86), encoded by WP_042299862.1 or WP_042299865.1 or WP_042300975.1 or WP_042301540.1 or WP_081884935.1.
- 3-Oxotetradecanoyl-[acyl-carrier protein] + H+ + NADPH <=> (R)-3-Hydroxytetradecanoyl-[acyl-carrier protein] + NADP+ in the cytosol. 3-oxoacyl-[acyl-carrier-protein] reductase (n-C14:0) (EC 2.3.1.86), encoded by ACYQ4Q_RS13865 or WP_042299863.1 or WP_042301165.1 or WP_042301641.1 or WP_042303249.1.
- (R)-3-Hydroxytetradecanoyl-[acyl-carrier protein] => H2O + Trans-Tetradec-2-enoyl-[acyl-carrier protein] in the cytosol. 3-hydroxyacyl-[acyl-carrier-protein] dehydratase (n-C14:0) (EC 4.2.1.59), encoded by fabZ.
- H+ + NADH + Trans-Tetradec-2-enoyl-[acyl-carrier protein] => Myristoyl-ACP (n-C14:0ACP) + NAD+ in the cytosol. Enoyl-[acyl-carrier-protein] reductase (NADH) (n-C14:0) (EC 2.3.1.-), encoded by WP_042300966.1 or WP_081885011.1.
- H+ + Malonyl-[acyl-carrier protein] + Myristoyl-ACP (n-C14:0ACP) => 3-Oxohexadecanoyl-[acyl-carrier protein] + Acyl carrier protein + CO2 in the cytosol. 3-oxoacyl-[acyl-carrier-protein] synthase (n-C16:0) (EC 2.3.1.86), encoded by WP_042299862.1 or WP_042299865.1 or WP_042300975.1 or WP_042301540.1 or WP_081884935.1.
- 3-Oxohexadecanoyl-[acyl-carrier protein] + H+ + NADPH <=> R-3-hydroxypalmitoyl-[acyl-carrier protein] + NADP+ in the cytosol. 3-oxoacyl-[acyl-carrier-protein] reductase (n-C16:0) (EC 2.3.1.86), encoded by ACYQ4Q_RS13865 or WP_042299863.1 or WP_042301165.1 or WP_042301641.1 or WP_042303249.1.
- R-3-hydroxypalmitoyl-[acyl-carrier protein] => H2O + Trans-Hexadec-2-enoyl-[acyl-carrier protein] in the cytosol. 3-hydroxyacyl-[acyl-carrier-protein] dehydratase (n-C16:0) (EC 4.2.1.59), encoded by fabZ.
- H+ + NADH + Trans-Hexadec-2-enoyl-[acyl-carrier protein] => NAD+ + Palmitoyl-ACP (n-C16:0ACP) in the cytosol. Enoyl-[acyl-carrier-protein] reductase (NADH) (n-C16:0) (EC 1.3.1.9), encoded by WP_042300966.1 or WP_081885011.1.
- H+ + Malonyl-[acyl-carrier protein] + Palmitoyl-ACP (n-C16:0ACP) => 3-Oxooctadecanoyl-[acyl-carrier protein] + Acyl carrier protein + CO2 in the cytosol. 3-oxoacyl-[acyl-carrier-protein] synthase (n-C18:0) (EC 2.3.1.41), encoded by WP_042299862.1 or WP_042299865.1 or WP_042300975.1 or WP_042301540.1 or WP_081884935.1.
- 3-Oxooctadecanoyl-[acyl-carrier protein] + H+ + NADPH <=> (R)-3-Hydroxyoctadecanoyl-[acyl-carrier protein] + NADP+ in the cytosol. 3-oxoacyl-[acyl-carrier-protein] reductase (n-C18:0) (EC 1.1.1.100), encoded by ACYQ4Q_RS13865 or WP_042299863.1 or WP_042301165.1 or WP_042301641.1 or WP_042303249.1.
- (R)-3-Hydroxyoctadecanoyl-[acyl-carrier protein] => H2O + Trans-octadec-2-enoyl-[acyl-carrier protein] in the cytosol. 3-hydroxyacyl-[acyl-carrier-protein] dehydratase (n-C18:0) (EC 4.2.1.61), encoded by fabZ.
- H+ + NADH + Trans-octadec-2-enoyl-[acyl-carrier protein] => NAD+ + Octadecanoyl-ACP (n-C18:0ACP) in the cytosol. Enoyl-[acyl-carrier-protein] reductase (NADH) (n-C18:0) (EC 1.3.1.9), encoded by WP_042300966.1 or WP_081885011.1.
- H+ + NADPH + Trans-octadec-2-enoyl-[acyl-carrier protein] => NADP+ + Octadecanoyl-ACP (n-C18:0ACP) in the cytosol. Enoyl-[acyl-carrier-protein] reductase (NADPH) (n-C18:0) (EC 1.3.1.10), encoded by WP_042300966.1 or WP_081885011.1.
- Acyl carrier protein + ATP + Tetradecanoate (n-C14:0) => AMP + Myristoyl-ACP (n-C14:0ACP) + Diphosphate in the cytosol. Acyl-[acyl-carrier-protein] synthetase (n-C14:0) (EC 6.2.1.20), encoded by WP_042303965.1 or (acpP and WP_042301006.1).
- Acyl carrier protein + ATP + Tetradecenoate (n-C14:1) => AMP + Diphosphate + Cis-tetradec-7-enoyl-[acyl-carrier protein] (n-C14:1) in the cytosol. Acyl-[acyl-carrier-protein] synthetase  (n-C14:1) (EC 6.2.1.20), encoded by WP_042303965.1 or (acpP and WP_042301006.1).
- H+ + Malonyl-[acyl-carrier protein] + Cis-tetradec-7-enoyl-[acyl-carrier protein] (n-C14:1) => 3-oxo-cis-palm-9-eoyl-[acyl-carrier protein] + Acyl carrier protein + CO2 in the cytosol. 3-oxoacyl-[acyl-carrier-protein] synthase (n-C16:1) (EC 2.3.1.41), encoded by WP_042299862.1 or WP_042299865.1 or WP_042300975.1 or WP_042301540.1 or WP_081884935.1.
- 3-oxo-cis-palm-9-eoyl-[acyl-carrier protein] + H+ + NADPH => (R)-3-hydroxy-cis-palm-9-eoyl-[acyl-carrier protein] + NADP+ in the cytosol. 3-oxoacyl-[acyl-carrier-protein] reductase (n-C16:1) (EC 1.1.1.100), encoded by ACYQ4Q_RS13865 or WP_042299863.1 or WP_042301165.1 or WP_042301641.1 or WP_042303249.1.
- (R)-3-hydroxy-cis-palm-9-eoyl-[acyl-carrier protein] => H2O + Trans-3-cis-9-palmitoleoyl-[acyl-carrier protein] in the cytosol. 3-hydroxyacyl-[acyl-carrier-protein] dehydratase (n-C16:1) (EC 4.2.1.61), encoded by fabZ.
- H+ + NADH + Trans-3-cis-9-palmitoleoyl-[acyl-carrier protein] => Cis-hexadec-9-enoyl-[acyl-carrier protein] (n-C16:1) + NAD+ in the cytosol. Enoyl-[acyl-carrier-protein] reductase (NADH) (n-C16:1) (EC 1.3.1.9), encoded by WP_042300966.1 or WP_081885011.1.
- H+ + Cis-hexadec-9-enoyl-[acyl-carrier protein] (n-C16:1) + Malonyl-[acyl-carrier protein] => 3-oxo-cis-vacc-11-enoyl-[acyl-carrier protein] + Acyl carrier protein + CO2 in the cytosol. 3-oxoacyl-[acyl-carrier-protein] synthase (n-C18:1) (EC 2.3.1.179), encoded by WP_042299862.1 or WP_042299865.1 or WP_042300975.1 or WP_042301540.1 or WP_081884935.1.
- 3-oxo-cis-vacc-11-enoyl-[acyl-carrier protein] + H+ + NADPH => (R)-3-hydroxy-cis-vacc-11-enoyl-[acyl-carrier protein] + NADP+ in the cytosol. 3-oxoacyl-[acyl-carrier-protein] reductase (n-C18:1) (EC 1.1.1.100), encoded by ACYQ4Q_RS13865 or WP_042299863.1 or WP_042301165.1 or WP_042301641.1 or WP_042303249.1.
- (R)-3-hydroxy-cis-vacc-11-enoyl-[acyl-carrier protein] => H2O + Trans-3-cis-11-vacceoyl-[acyl-carrier protein] in the cytosol. 3-hydroxyacyl-[acyl-carrier-protein] dehydratase (n-C18:1) (EC 4.2.1.61), encoded by fabZ.
- H+ + NADH + Trans-3-cis-11-vacceoyl-[acyl-carrier protein] => NAD+ + Cis-octadec-11-enoyl-[acyl-carrier protein] (n-C18:1) in the cytosol. Enoyl-[acyl-carrier-protein] reductase (NADH) (n-C18:1) (EC 1.3.1.9), encoded by WP_042300966.1 or WP_081885011.1.
- H+ + NADPH + Trans-3-cis-11-vacceoyl-[acyl-carrier protein] => NADP+ + Cis-octadec-11-enoyl-[acyl-carrier protein] (n-C18:1) in the cytosol. Enoyl-[acyl-carrier-protein] reductase (NADPH) (n-C18:1) (EC 1.3.1.10), encoded by WP_042300966.1 or WP_081885011.1.
- Acyl carrier protein + ATP + Hexadecanoate (n-C16:0) => AMP + Palmitoyl-ACP (n-C16:0ACP) + Diphosphate in the cytosol. Acyl-[acyl-carrier-protein] synthetase  (n-C16:0) (EC 6.2.1.20), encoded by WP_042303965.1 or (acpP and WP_042301006.1).
- Acyl carrier protein + ATP + Hexadecenoate (n-C16:1) => AMP + Cis-hexadec-9-enoyl-[acyl-carrier protein] (n-C16:1) + Diphosphate in the cytosol. Acyl-[acyl-carrier-protein] synthetase  (n-C16:1), encoded by WP_042303965.1 or (acpP and WP_042301006.1).
- Acyl carrier protein + ATP + Octadecenoate (n-C18:1) => AMP + Cis-octadec-11-enoyl-[acyl-carrier protein] (n-C18:1) + Diphosphate in the cytosol. Acyl-[acyl-carrier-protein] synthetase  (n-C18:1), encoded by WP_042303965.1 or (acpP and WP_042301006.1).
- Acyl carrier protein + ATP + Octadecanoate (n-C18:0) => AMP + Octadecanoyl-ACP (n-C18:0ACP) + Diphosphate in the cytosol. Acyl-[acyl-carrier-protein] synthetase  (n-C18:0) (EC 6.2.1.20), encoded by WP_042303965.1 or (acpP and WP_042301006.1).
- Acyl carrier protein + ATP + Dodecanoate (n-C12:0) => AMP + Dodecanoyl-ACP (n-C12:0ACP) + Diphosphate in the cytosol. Acyl-[acyl-carrier-protein] synthetase  (n-C12:0) (EC 6.2.1.), encoded by WP_042303965.1 or (acpP and WP_042301006.1).
- Acyl carrier protein + ATP + Decanoate (n-C10:0) => AMP + Decanoyl-ACP (n-C10:0ACP) + Diphosphate in the cytosol. Acyl-[acyl-carrier-protein] synthetase  (n-C10:0) (EC 6.2.1.20), encoded by WP_042303965.1 or (acpP and WP_042301006.1).
- Acyl carrier protein + ATP + Octanoate (n-C8:0) => AMP + Octanoyl-ACP (n-C8:0ACP) + Diphosphate in the cytosol. Acyl-[acyl-carrier-protein] synthetase  (n-C8:0) (EC 6.2.1.), encoded by WP_042303965.1 or (acpP and WP_042301006.1).
- H2O + Octanoyl-ACP (n-C8:0ACP) => Acyl carrier protein + H+ + Octanoate (n-C8:0) in the cytosol. Fatty-acyl-ACP hydrolase (EC 3.1.2.21), no gene assigned.
- H+ + NADPH + Trans-3-cis-9-palmitoleoyl-[acyl-carrier protein] => Cis-hexadec-9-enoyl-[acyl-carrier protein] (n-C16:1) + NADP+ in the cytosol. Enoyl-[acyl-carrier-protein] reductase (NADPH) (n-C16:1) (EC 1.3.1.10), encoded by WP_042300966.1 or WP_081885011.1.
- H+ + NADPH + Trans-Hexadec-2-enoyl-[acyl-carrier protein] => NADP+ + Palmitoyl-ACP (n-C16:0ACP) in the cytosol. Enoyl-[acyl-carrier-protein] reductase (NADPH) (n-C16:0) (EC 1.3.1.10), encoded by WP_042300966.1 or WP_081885011.1.
- H+ + NADPH + Trans-Tetradec-2-enoyl-[acyl-carrier protein] => Myristoyl-ACP (n-C14:0ACP) + NADP+ in the cytosol. Enoyl-[acyl-carrier-protein] reductase (NADPH) (n-C14:0) (EC 2.3.1.86), encoded by WP_042300966.1 or WP_081885011.1.
- H+ + NADPH + Trans-Dodec-2-enoyl-[acyl-carrier protein] => Dodecanoyl-ACP (n-C12:0ACP) + NADP+ in the cytosol. Enoyl-[acyl-carrier-protein] reductase (NADPH) (n-C12:0) (EC 2.3.1.86), encoded by WP_042300966.1 or WP_081885011.1.
- H+ + NADPH + Trans-Dec-2-enoyl-[acyl-carrier protein] => Decanoyl-ACP (n-C10:0ACP) + NADP+ in the cytosol. Enoyl-[acyl-carrier-protein] reductase (NADPH) (n-C10:0) (EC 2.3.1.86), encoded by WP_042300966.1 or WP_081885011.1.
- Trans-Dec-2-enoyl-[acyl-carrier protein] <=> Cis-dec-3-enoyl-[acyl-carrier protein] (n-C10:1) in the cytosol. Trans-2-decenoyl-ACP isomerase, no gene assigned.
- Cis-dec-3-enoyl-[acyl-carrier protein] (n-C10:1) + H+ + Malonyl-[acyl-carrier protein] => 3-oxo-cis-dodec-5-enoyl-[acyl-carrier protein] + Acyl carrier protein + CO2 in the cytosol. 3-oxoacyl-[acyl-carrier-protein] synthase (n-C12:1) (EC 2.3.1.41), encoded by WP_042299862.1 or WP_042299865.1 or WP_042300975.1 or WP_042301540.1 or WP_081884935.1.
- 3-oxo-cis-dodec-5-enoyl-[acyl-carrier protein] + H+ + NADPH => (R)-3-hydroxy-cis-dodec-5-enoyl-[acyl-carrier protein] + NADP+ in the cytosol. 3-oxoacyl-[acyl-carrier-protein] reductase (n-C12:1) (EC 1.1.1.100), encoded by ACYQ4Q_RS13865 or WP_042299863.1 or WP_042301165.1 or WP_042301641.1 or WP_042303249.1.
- (R)-3-hydroxy-cis-dodec-5-enoyl-[acyl-carrier protein] => H2O + Trans-3-cis-5-dodecenoyl-[acyl-carrier protein] in the cytosol. 3-hydroxyacyl-[acyl-carrier-protein] dehydratase (n-C12:1) (EC 4.2.1.61), encoded by fabZ.
- H+ + NADH + Trans-3-cis-5-dodecenoyl-[acyl-carrier protein] => Cis-dodec-5-enoyl-[acyl-carrier protein] (n-C12:1) + NAD+ in the cytosol. Enoyl-[acyl-carrier-protein] reductase (NADH) (n-C12:1) (EC 1.3.1.9), encoded by WP_042300966.1 or WP_081885011.1.
- Cis-dodec-5-enoyl-[acyl-carrier protein] (n-C12:1) + H+ + Malonyl-[acyl-carrier protein] => 3-oxo-cis-myristol-7-eoyl-[acyl-carrier protein] + Acyl carrier protein + CO2 in the cytosol. 3-oxoacyl-[acyl-carrier-protein] synthase (n-C14:1) (EC 2.3.1.41), encoded by WP_042299862.1 or WP_042299865.1 or WP_042300975.1 or WP_042301540.1 or WP_081884935.1.
- 3-oxo-cis-myristol-7-eoyl-[acyl-carrier protein] + H+ + NADPH => (R)-3-hydroxy-cis-myristol-7-eoyl-[acyl-carrier protein] + NADP+ in the cytosol. 3-oxoacyl-[acyl-carrier-protein] reductase (n-C14:1) (EC 1.1.1.100), encoded by ACYQ4Q_RS13865 or WP_042299863.1 or WP_042301165.1 or WP_042301641.1 or WP_042303249.1.
- (R)-3-hydroxy-cis-myristol-7-eoyl-[acyl-carrier protein] => H2O + Trans-3-cis-7-myristoleoyl-[acyl-carrier protein] in the cytosol. 3-hydroxyacyl-[acyl-carrier-protein] dehydratase (n-C14:1) (EC 4.2.1.61), encoded by fabZ.
- H+ + NADH + Trans-3-cis-7-myristoleoyl-[acyl-carrier protein] => NAD+ + Cis-tetradec-7-enoyl-[acyl-carrier protein] (n-C14:1) in the cytosol. Enoyl-[acyl-carrier-protein] reductase (NADH) (n-C14:1) (EC 1.3.1.9), encoded by WP_042300966.1 or WP_081885011.1.
- H+ + NADPH + Trans-3-cis-7-myristoleoyl-[acyl-carrier protein] => NADP+ + Cis-tetradec-7-enoyl-[acyl-carrier protein] (n-C14:1) in the cytosol. Enoyl-[acyl-carrier-protein] reductase (NADPH) (n-C14:1) (EC 1.3.1.10), encoded by WP_042300966.1 or WP_081885011.1.
- H+ + NADPH + Trans-3-cis-5-dodecenoyl-[acyl-carrier protein] => Cis-dodec-5-enoyl-[acyl-carrier protein] (n-C12:1) + NADP+ in the cytosol. Enoyl-[acyl-carrier-protein] reductase (NADPH) (n-C12:1) (EC 1.3.1.10), encoded by WP_042300966.1 or WP_081885011.1.
- H+ + NADPH + Trans-Oct-2-enoyl-[acyl-carrier protein] => NADP+ + Octanoyl-ACP (n-C8:0ACP) in the cytosol. Enoyl-[acyl-carrier-protein] reductase (NADPH) (n-C8:0) (EC 2.3.1.86), encoded by WP_042300966.1 or WP_081885011.1.
- H+ + NADPH + Trans-Hex-2-enoyl-[acyl-carrier protein] => Hexanoyl-ACP (n-C6:0ACP) + NADP+ in the cytosol. Enoyl-[acyl-carrier-protein] reductase (NADPH) (n-C6:0) (EC 2.3.1.86), encoded by WP_042300966.1 or WP_081885011.1.
- But-2-enoyl-[acyl-carrier protein] + H+ + NADPH => Butyryl-ACP (n-C4:0ACP) + NADP+ in the cytosol. Enoyl-[acyl-carrier-protein] reductase (NADPH) (n-C4:0) (EC 2.3.1.86), encoded by WP_042300966.1 or WP_081885011.1.
- 2 D-Alanine + ATP <=> ADP + D-Alanyl-D-alanine + H+ + Phosphate in the cytosol. D-alanine-D-alanine ligase (reversible) (EC 6.3.2.4), encoded by WP_042302557.1.
- D-Alanyl-D-alanine + ATP + UDP-N-acetylmuramoyl-L-alanyl-D-gamma-glutamyl-meso-2,6-diaminopimelate => ADP + H+ + Phosphate + UDP-N-acetylmuramoyl-L-alanyl-D-glutamyl-meso-2,6-diaminopimeloyl-D-alanyl-D-alanine in the cytosol. UDP-N-acetylmuramoyl-L-alanyl-D-glutamyl-meso-2,6-diaminopimeloyl-D-alanyl-D-alanine synthetase (EC 6.3.2.10), encoded by WP_042302562.1.
- Undecaprenyl phosphate + UDP-N-acetylmuramoyl-L-alanyl-D-glutamyl-meso-2,6-diaminopimeloyl-D-alanyl-D-alanine => Undecaprenyl-diphospho-N-acetylmuramoyl-L-alanyl-D-glutamyl-meso-2,6-diaminopimeloyl-D-alanyl-D-alanine + UMP in the cytosol. Phospho-N-acetylmuramoyl-pentapeptide-transferase (meso-2,6-diaminopimelate) (EC 2.7.8.13), encoded by mraY.
- UDP-N-acetyl-D-glucosamine + Undecaprenyl-diphospho-N-acetylmuramoyl-L-alanyl-D-glutamyl-meso-2,6-diaminopimeloyl-D-alanyl-D-alanine => H+ + Undecaprenyl-diphospho-N-acetylmuramoyl-(N-acetylglucosamine)-L-ala-D-glu-meso-2,6-diaminopimeloyl-D-ala-D-ala + UDP in the cytosol. UDP-N-acetylglucosamine-N-acetylmuramyl-(pentapeptide)pyrophosphoryl-undecaprenol N-acetylglucosamine transferase (EC 2.4.1.227), encoded by WP_042302559.1.
- Ethanolamine => Acetaldehyde + Ammonium in the cytosol. Ethanolamine ammonia-lyase (EC 4.3.1.7), encoded by WP_042303034.1 and WP_042303052.1.
- ATP [cytosol] + CoA [cytosol] + Decanoate (n-C10:0) [periplasm] + H+ [periplasm] => AMP [cytosol] + Decanoyl-CoA (n-C10:0CoA) [cytosol] + H+ [cytosol] + Diphosphate [cytosol]. Fatty-acid-CoA ligase (decanoate transport via vectoral Co-A coupling), encoded by WP_042298828.1 or WP_042299126.1 or WP_042301537.1 or WP_042302966.1.
- Decanoyl-CoA (n-C10:0CoA) + H2O => CoA + Decanoate (n-C10:0) + H+ in the cytosol. Fatty-acid-CoA thioesterase (decanoate) (EC 3.1.2.2), no gene assigned.
- ATP [cytosol] + CoA [cytosol] + Dodecanoate (n-C12:0) [periplasm] + H+ [periplasm] => AMP [cytosol] + Dodecanoyl-CoA (n-C12:0CoA) [cytosol] + H+ [cytosol] + Diphosphate [cytosol]. Fatty-acid-CoA ligase (dodecanoate transport via vectoral Co-A coupling), encoded by WP_042298828.1 or WP_042299126.1 or WP_042301537.1 or WP_042302966.1.
- ATP [cytosol] + CoA [cytosol] + H+ [periplasm] + Tetradecanoate (n-C14:0) [periplasm] => AMP [cytosol] + H+ [cytosol] + Diphosphate [cytosol] + Tetradecanoyl-CoA (n-C14:0CoA) [cytosol]. Fatty-acid-CoA ligase (tetradecanoate transport via vectoral Co-A coupling), encoded by WP_042298828.1 or WP_042299126.1 or WP_042301537.1 or WP_042302966.1.
- H2O + Tetradecanoyl-CoA (n-C14:0CoA) => CoA + H+ + Tetradecanoate (n-C14:0) in the cytosol. Fatty-acid-CoA thioesterase (tetradecanoate) (EC 3.1.2.2), encoded by WP_042300060.1.
- ATP [cytosol] + CoA [cytosol] + H+ [periplasm] + Tetradecenoate (n-C14:1) [periplasm] => AMP [cytosol] + H+ [cytosol] + Diphosphate [cytosol] + Tetradecenoyl-CoA (n-C14:1CoA) [cytosol]. Fatty-acid-CoA ligase (tetradecenoate transport via vectoral Co-A coupling), encoded by WP_042298828.1 or WP_042299126.1 or WP_042302966.1.
- ATP [cytosol] + CoA [cytosol] + H+ [periplasm] + Hexadecanoate (n-C16:0) [periplasm] => AMP [cytosol] + H+ [cytosol] + Palmitoyl-CoA (n-C16:0CoA) [cytosol] + Diphosphate [cytosol]. Fatty-acid-CoA ligase (hexadecanoate transport via vectoral Co-A coupling), encoded by WP_042298828.1 or WP_042299126.1 or WP_042301537.1 or WP_042302966.1.
- H2O + Palmitoyl-CoA (n-C16:0CoA) => CoA + H+ + Hexadecanoate (n-C16:0) in the cytosol. Fatty-acid-CoA thioesterase (hexadecanoate) (EC 3.1.2.22), encoded by WP_042300060.1.
- ATP [cytosol] + CoA [cytosol] + H+ [periplasm] + Hexadecenoate (n-C16:1) [periplasm] => AMP [cytosol] + H+ [cytosol] + Hexadecenoyl-CoA (n-C16:1CoA) [cytosol] + Diphosphate [cytosol]. Fatty-acid-CoA ligase (hexadecenoate transport via vectoral Co-A coupling), encoded by WP_042298828.1 or WP_042299126.1 or WP_042302966.1.
- H2O + Hexadecenoyl-CoA (n-C16:1CoA) => CoA + H+ + Hexadecenoate (n-C16:1) in the cytosol. Fatty-acid-CoA thioesterase (hexadecenoate), encoded by WP_042300060.1.
- ATP [cytosol] + CoA [cytosol] + H+ [periplasm] + Octadecanoate (n-C18:0) [periplasm] => AMP [cytosol] + H+ [cytosol] + Diphosphate [cytosol] + Stearoyl-CoA (n-C18:0CoA) [cytosol]. Fatty-acid-CoA ligase (octadecanoate transport via vectoral Co-A coupling), encoded by WP_042298828.1 or WP_042299126.1 or WP_042302966.1.
- ATP [cytosol] + CoA [cytosol] + H+ [periplasm] + Octadecenoate (n-C18:1) [periplasm] => AMP [cytosol] + H+ [cytosol] + Octadecenoyl-CoA (n-C18:1CoA) [cytosol] + Diphosphate [cytosol]. Fatty-acid-CoA ligase (octadecenoate transport via vectoral Co-A coupling), encoded by WP_042298828.1 or WP_042299126.1 or WP_042302966.1.
- ATP [cytosol] + CoA [cytosol] + H+ [periplasm] + Hexanoate (n-C6:0) [periplasm] => AMP [cytosol] + H+ [cytosol] + Hexanoyl-CoA (n-C6:0CoA) [cytosol] + Diphosphate [cytosol]. Fatty-acid-CoA ligase (hexanoate transport via vectoral Co-A coupling), encoded by WP_042298828.1 or WP_042299126.1 or WP_042301537.1 or WP_042302966.1.
- ATP [cytosol] + CoA [cytosol] + H+ [periplasm] + Octanoate (n-C8:0) [periplasm] => AMP [cytosol] + H+ [cytosol] + Octanoyl-CoA (n-C8:0CoA) [cytosol] + Diphosphate [cytosol]. Fatty-acid-CoA ligase (octanoate transport via vectoral Co-A coupling), encoded by WP_042298828.1 or WP_042299126.1 or WP_042301537.1 or WP_042302966.1.
- Acetyl-CoA + D-Glucosamine 1-phosphate => N-Acetyl-D-glucosamine 1-phosphate + CoA + H+ in the cytosol. Glucosamine-1-phosphate N-acetyltransferase (EC 2.3.1.157), encoded by WP_042302109.1.
- N-Acetyl-D-glucosamine 1-phosphate + H+ + UTP => Diphosphate + UDP-N-acetyl-D-glucosamine in the cytosol. UDP-N-acetylglucosamine diphosphorylase (EC 2.7.7.23), encoded by WP_042302109.1.
- Phosphoenolpyruvate + UDP-N-acetyl-D-glucosamine => Phosphate + UDP-N-acetyl-3-O-(1-carboxyvinyl)-D-glucosamine in the cytosol. UDP-N-acetylglucosamine 1-carboxyvinyltransferase (EC 2.5.1.7), encoded by WP_042302623.1.
- H+ + NADPH + UDP-N-acetyl-3-O-(1-carboxyvinyl)-D-glucosamine => NADP+ + UDP-N-acetylmuramate in the cytosol. UDP-N-acetylenolpyruvoylglucosamine reductase (EC 1.3.1.98), encoded by WP_042303300.1.
- L-Alanine + ATP + UDP-N-acetylmuramate => ADP + H+ + Phosphate + UDP-N-acetylmuramoyl-L-alanine in the cytosol. UDP-N-acetylmuramoyl-L-alanine synthetase (EC 6.3.2.8), encoded by WP_042302558.1.
- ATP + D-Glutamate + UDP-N-acetylmuramoyl-L-alanine => ADP + H+ + Phosphate + UDP-N-acetylmuramoyl-L-alanyl-D-glutamate in the cytosol. UDP-N-acetylmuramoyl-L-alanyl-D-glutamate synthetase (EC 6.3.2.9), encoded by WP_042302561.1.
- Meso-2,6-Diaminoheptanedioate + ATP + UDP-N-acetylmuramoyl-L-alanyl-D-glutamate => ADP + H+ + Phosphate + UDP-N-acetylmuramoyl-L-alanyl-D-gamma-glutamyl-meso-2,6-diaminopimelate in the cytosol. UDP-N-acetylmuramoyl-L-alanyl-D-glutamyl-meso-2,6-diaminopimelate synthetase (EC 6.3.2.13), encoded by WP_042302563.1.
- CTP + D-Glucose 1-phosphate + H+ <=> Diphosphate + CDP-glucose in the cytosol. Alpha-D-glucose cytidylyltransferase (EC 2.7.7.33), encoded by WP_042301560.1.
- CDP-glucose => H2O + CDP-4-dehydro-6-deoxy-D-glucose in the cytosol. CDP glucose 4 6 dehydratase (EC 4.2.1.45), no gene assigned.
- H+ + NADH + CDP-4-dehydro-6-deoxy-D-glucose => H2O + NAD+ + CDP-4-dehydro-3-6-dideoxy-D-glucose in the cytosol. CDP 4 dehydro 6 deoxyglucose reductase, no gene assigned.
- H+ + NADH + CDP-4-dehydro-3-6-dideoxy-D-glucose => NAD+ + CDP-abequose in the cytosol. CDP abequose synthase, no gene assigned.
- CDP-abequose + Undecaprenyl diphosphate galactose-rhamnose-mannose => CDP + H+ + Undecaprenyl diphosphate galactose-rhamnose-mannose-abequose in the cytosol. Abequosyl transferase, no gene assigned.
- Acetyl-CoA + Undecaprenyl diphosphate galactose-rhamnose-mannose-abequose => CoA + Undecaprenyl diphosphate galactose-rhamnose-mannose-abequose-acetyl in the cytosol. O-antigen Acetyl-Transferase, no gene assigned.
- DTTP + D-Glucose 1-phosphate + H+ => DTDPglucose + Diphosphate in the cytosol. Glucose-1-phosphate thymidylyltransferase (EC 2.7.7.24), encoded by WP_042300271.1 or WP_042301560.1 or WP_042301586.1.
- DTDPglucose => DTDP-4-dehydro-6-deoxy-D-glucose + H2O in the cytosol. DTDPglucose 4,6-dehydratase (EC 4.2.1.46), encoded by WP_042300268.1 or WP_042301558.1 or WP_042301561.1 or WP_042301581.1 or WP_042301587.1 or WP_042302389.1 or WP_042303187.1.
- DTDP-4-dehydro-6-deoxy-D-glucose => DTDP-4-dehydro-6-deoxy-L-mannose in the cytosol. DTDP-4-dehydrorhamnose 3,5-epimerase (EC 5.1.3.13), encoded by WP_042300270.1 or WP_042301585.1.
- DTDP-4-dehydro-6-deoxy-L-mannose + H+ + NADPH => DTDP-L-rhamnose + NADP+ in the cytosol. DTDP-4-dehydrorhamnose reductase (EC 1.1.1.133), encoded by WP_042300269.1 or WP_042301584.1.
- DTDP-L-rhamnose + Undecaprenyl diphosphate galactose => DTDP + H+ + Undecaprenyl diphosphate galactose-rhamnose in the cytosol. Rhamnosyl transferase, no gene assigned.
- GDP-D-mannose + Undecaprenyl diphosphate galactose-rhamnose => GDP + H+ + Undecaprenyl diphosphate galactose-rhamnose-mannose in the cytosol. Mannosyl transferase, no gene assigned.
- D-Glucose 1-phosphate + H+ + UTP => Diphosphate + UDPglucose in the cytosol. UTP-glucose-1-phosphate uridylyltransferase (irreversible) (EC 2.7.7.9), encoded by WP_042298791.1 or WP_042304229.1.
- H2O + 2 NAD+ + UDPglucose => 3 H+ + 2 NADH + UDP-D-glucuronate in the cytosol. UDPglucose 6-dehydrogenase (EC 1.1.1.22), encoded by WP_042299597.1 or WP_042299929.1.
- D-Fructose 6-phosphate + L-Glutamine => D-Glucosamine 6-phosphate + L-Glutamate in the cytosol. Glutamine-fructose-6-phosphate transaminase (EC 2.6.1.16), encoded by WP_042299406.1 or WP_042302006.1.
- D-Glucosamine 1-phosphate <=> D-Glucosamine 6-phosphate in the cytosol. Phosphoglucosamine mutase (EC 5.4.2.10), encoded by WP_042299821.1.
- D-Glutamate <=> L-Glutamate in the cytosol. Glutamate racemase (EC 5.1.1.3), encoded by WP_042299785.1.
- H2O + 1D-myo-Inositol 1-phosphate => Myo-Inositol + Phosphate in the cytosol. Myo-inositol 1-phosphatase (EC 3.1.3.25), encoded by WP_017778054.1 or WP_042300928.1.
- H2O + Undecaprenyl diphosphate => H+ + Phosphate + Undecaprenyl phosphate in the cytosol. Undecaprenyl-diphosphatase, encoded by WP_042300121.1 or WP_042303725.1.
- 2 H+ + Undecaprenyl phosphate + UDPgalactose => UMP + Undecaprenyl diphosphate galactose in the cytosol. Undecaprenol-phosphate galactosephosphotransferase, no gene assigned.
- Undecaprenyl phosphate + Uridine 5''-diphospho-{beta}-4-deoxy-4-amino-L-arabinose => Undecaprenyl phosphate-4-amino-4-deoxy-L-arabinose + UDP in the cytosol. Undecaprenyl phosphate 4-amino-4-deoxy L-arabinose synthase, encoded by WP_042300520.1 or WP_042301567.1.
- H2O + Undecaprenyl diphosphate => H+ + Phosphate + Undecaprenyl phosphate in the extracellular space. Undecaprenyl-diphosphatase (periplasm), encoded by WP_042303725.1.
- GDP-D-mannose + H2O => GMP + 2 H+ + D-Mannose 1-phosphate in the cytosol. GDP-mannose phyrophosphatase (EC 3.6.1.21), encoded by WP_081885035.1.
- GDP + H+ + D-Mannose 1-phosphate => GDP-D-mannose + Phosphate in the cytosol. Mannose-1-phosphate guanylyltransferase (GDP) (EC 2.7.7.22), encoded by WP_042298805.1 or WP_042299477.1 or WP_042300811.1.

Genes: fabZ, ACYQ4Q_RS13865, WP_042299863.1, WP_042301165.1, WP_042301641.1, WP_042303249.1, WP_042299862.1, WP_042299865.1, WP_042300975.1, WP_042301540.1, WP_081884935.1, WP_042303965.1, acpP, WP_042301006.1, WP_042302557.1, WP_042300966.1, WP_081885011.1, WP_042303034.1, WP_042303052.1, WP_042300060.1, WP_042298828.1, WP_042299126.1, WP_042301537.1, WP_042302966.1, WP_042302109.1, WP_042301560.1, WP_042300271.1, WP_042301586.1, WP_042298791.1, WP_042304229.1, WP_081885035.1, WP_042299406.1, WP_042302006.1, WP_042299785.1, WP_042298805.1, WP_042299477.1, WP_042300811.1, WP_017778054.1, WP_042300928.1, mraY, WP_042299821.1, WP_042300270.1, WP_042301585.1, WP_042300269.1, WP_042301584.1, WP_042300268.1, WP_042301558.1, WP_042301561.1, WP_042301581.1, WP_042301587.1, WP_042302389.1, WP_042303187.1, WP_042302563.1, WP_042302623.1, WP_042302559.1, WP_042302561.1, WP_042302558.1, WP_042303300.1, WP_042300121.1, WP_042303725.1, WP_042299597.1, WP_042299929.1, WP_042302562.1, WP_042300520.1, WP_042301567.1